A KEGG organism pathway
Organism: Actinomyces capricornis (Prokaryotes > Bacteria > Actinomycetota > Actinomyces)
Projected from a reference pathway through KEGG orthologs, so not all of it need apply to this organism.

## Reactions
  Riboflavin => FMN. ATP + Riboflavin <=> ADP + FMN (R00549, EC 2.7.1.26). Catalysed by riboflavin kinase / FMN adenylyltransferase: MANAM107_01390.
  FMN => FAD. ATP + FMN <=> Diphosphate + FAD (R00161, EC 2.7.7.2). Catalysed by riboflavin kinase / FMN adenylyltransferase: MANAM107_01390.
  FMN => Reduced FMN. Reduced FMN + NAD+ <=> FMN + NADH + H+ (R05705, EC 1.5.1.39). Catalysed by FMN reductase [NAD(P)H]: MANAM107_18800.
  FMN => Reduced FMN. Reduced FMN + NADP+ <=> FMN + NADPH + H+ (R05706, EC 1.5.1.38, 1.5.1.39). Catalysed by FMN reductase: MANAM107_03990, MANAM107_17680; FMN reductase [NAD(P)H]: MANAM107_18800.

## Compounds on the reference map, across all species
FAD; GTP; FMN; D-Ribulose 5-phosphate; Dimethylallyl diphosphate; Riboflavin; Ribitol; Reduced riboflavin; 5-Amino-6-(5'-phosphoribosylamino)uracil; 2,5-Diamino-6-(5-phospho-D-ribosylamino)pyrimidin-4(3H)-one; FADH2; Prenol; Lumichrome; Reduced FMN; Dimethylbenzimidazole; 6,7-Dimethyl-8-(D-ribityl)lumazine; 5-Amino-6-(5'-phospho-D-ribitylamino)uracil; 5-Amino-6-(1-D-ribitylamino)uracil; 7-Hydroxy-6-methyl-8-ribityllumazine; L-3,4-Dihydroxybutan-2-one 4-phosphate; 2-Amino-5-formylamino-6-(5-phospho-D-ribosylamino)pyrimidin-4(3H)-one; 2,5-Diamino-6-(5-phospho-D-ribitylamino)pyrimidin-4(3H)-one; Dimethylallyl phosphate; Prenylated FMNH2

This pathway is Riboflavin metabolism - Actinomyces capricornis.
KEGG pathway acap00740
Class: Metabolism > Metabolism of cofactors and vitamins

## Related pathways
  Pentose phosphate pathway; Pentose and glucuronate interconversions; Purine metabolism; Porphyrin metabolism; Terpenoid backbone biosynthesis
